Organism: Tritonibacter litoralis. Proteins placed by automatic annotation (unreviewed entries).

Sub-pathway: AMP from ADP
Step 1 of 1: adenylate kinase (EC 2.7.4.3). Genes: adk (GFB49_08150, A0A843YAT1), adk (GFB49_14700, A0A843YJV5)
  AMP + ATP = 2 ADP [RHEA:12973]

Sub-pathway: AMP from adenine
Step 1 of 1: adenine phosphoribosyltransferase (EC 2.4.2.7). Genes: apt (GFB49_13265, A0A843YEV5)
  AMP + diphosphate = 5-phospho-alpha-D-ribose 1-diphosphate + adenine [RHEA:16609]

Pathway: AMP biosynthesis via salvage pathway (purine metabolism) in Tritonibacter litoralis.
